Gut microbiome atlas model msp_0758: Selenocompound metabolism
Organism: unclassified Lachnospiraceae (metagenomic species pangenome msp_0758)
5 reactions.
The model file names no subsystems; reactions are grouped by the subsystem or pathway that their identifiers have in BiGG, VMH, KEGG or MetaCyc, so a group may be only a fragment of its pathway.

1. Selenomethionine methanethiol-lyase (deaminating) (rxn03263), EC 4.4.1.11
   H2O + Selenomethionine ⇌ NH3 + 2-Oxobutyrate + Methaneselenol  (cytosol)

2. O-Succinyl-L-homoserine succinate-lyase (adding cysteine) (rxn03383), EC 2.5.1.48
   Selenocysteine + O-Succinylhomoserine ⇌ Succinate + H+ + Selenocystathionine  (cytosol)

3. Selenocystathionine L-homocysteine-lyase (deaminating) (rxn03379), EC 4.4.1.8
   H2O + Selenocystathionine → NH3 + Pyruvate + Selenohomocysteine  (cytosol)

4. O-Phosphorylhomoserine succinate-lyase (adding cysteine) (rxn06820), EC 2.5.1.48
   Selenocysteine + O-Phosphorylhomoserine ⇌ Phosphate + H+ + Selenocystathionine  (cytosol)

5. Hydrogen selenide:NADP+ oxidoreductase (rxn11571), EC 1.8.1.-
   3 NADPH + 3 H+ + Selenite → 3 H2O + 3 NADP + Selenide  (cytosol)